Organism: Streptomyces cadmiisoli. Proteins placed by automatic annotation (unreviewed entries).

Other members. Genes: DN051_22810 (A0A2Z4J2C0)

Pathway: protein glycosylation (protein modification) in Streptomyces cadmiisoli.
